DTMP biosynthesis via salvage pathway in Rousettus aegyptiacus

Class: Pyrimidine metabolism. Proteins placed by automatic annotation (unreviewed entries).

Sub-pathway: dTMP from thymine
Step 1 of 2: thymidine phosphorylase (EC 2.4.2.4); pyrimidine-nucleoside phosphorylase (EC 2.4.2.2). Genes: HJG63_020149 (A0A7J8JNU4)
  thymidine + phosphate = 2-deoxy-alpha-D-ribose 1-phosphate + thymine [RHEA:16037]
